Organism: Neisseria gonorrhoeae NCCP11945. Proteins placed by automatic annotation (unreviewed entries).

Sub-pathway: protoheme from protoporphyrin-IX
Step 1 of 1: protoporphyrin ferrochelatase (EC 4.98.1.1); coproporphyrin ferrochelatase (EC 4.99.1.9). Genes: hemH (NGK_0441, B4RJY1)
  heme b + 2 H(+) = protoporphyrin IX + Fe(2+) [RHEA:22584]
  Fe-coproporphyrin III + 2 H(+) = coproporphyrin III + Fe(2+) [RHEA:49572]

Not placed at a step:
Other members. Genes: NGK_0518 (B4RK58)

Pathway: protoheme biosynthesis (porphyrin-containing compound metabolism) in Neisseria gonorrhoeae NCCP11945.
